Path2Models BMID000000142533: Cysteine and methionine metabolism
Organism: Gloeocapsa sp. PCC 7428
23 reactions and 21 genes.
The model assigns no subsystems; reactions are grouped by the KEGG pathway of their KEGG reaction, so a group may be only a fragment of its pathway. Arrows are two-way because the pipeline did not curate directions.

reaction | equation | compartment | EC | gene rule | PMID
MNXR861_i: ATP:L-aspartate 4-phosphotransferase | ATP + L-aspartate(1-) <-> 4-phosphonato-L-aspartic acid(2-) + ADP | intracellular | 2.7.2.4 | Glo7428_0909 | -
MNXR832_i: L-Aspartate-4-semialdehyde:NADP+ oxidoreductase (phosphorylating) | H(+) + 4-phosphonato-L-aspartic acid(2-) + NADPH <-> L-aspartate 4-semialdehyde + NADP(+) + phosphate | intracellular | 1.2.1.11 | Glo7428_0450 | -
MNXR3044_i: L-Homoserine:NAD+ oxidoreductase | H(+) + NADH(2-) + L-aspartate 4-semialdehyde <-> L-homoserine zwitterion + NAD(+) | intracellular | 1.1.1.3 | Glo7428_2822 | -
MNXR3045_i: L-homoserine:NADP+ oxidoreductase | H(+) + L-aspartate 4-semialdehyde + NADPH <-> L-homoserine zwitterion + NADP(+) | intracellular | 1.1.1.3 | Glo7428_2822 | -
MNXR31849_i: 3-Mercaptolactate:NAD+ oxidoreductase | H(+) + NADH(2-) + 3-mercaptopyruvate <-> NAD(+) + 3-Mercaptolactate | intracellular | 1.1.1.27 | Glo7428_4857 | -
MNXR3650_i: 5-Methylthio-5-deoxy-D-ribose-1-phosphate ketol-isomerase | S-methyl-5-thio-alpha-D-ribose 1-phosphate(2-) <-> S-methyl-5-thio-D-ribulose 1-phosphate(2-) | intracellular | 5.3.1.23 | Glo7428_0885 | -
MNXR3639_i: S-methyl-5'-thioadenosine:phosphate S-methyl-5-thio-alpha-D-ribosyl-transferase | adenine + S-methyl-5-thio-alpha-D-ribose 1-phosphate(2-) <-> 5'-S-methyl-5'-thioadenosine + phosphate | intracellular | 2.4.2.28 | Glo7428_2162 | -
MNXR55735_i: Methylthioadenosine methylthioribohydrolase | adenine + 5-S-methyl-5-thio-alpha-D-ribofuranose <-> 5'-S-methyl-5'-thioadenosine + H2O | intracellular | 3.2.2.16, 3.2.2.9 | Glo7428_4317 | -
MNXR579_i: S-Adenosyl-L-homocysteine homocysteinylribohydrolase | adenine + S-(5-deoxy-D-ribos-5-yl)-L-homocysteine zwitterion <-> S-adenosyl-L-homocysteine + H2O | intracellular | 3.2.2.9 | Glo7428_4317 | -
MNXR578_i: S-Adenosyl-L-homocysteine hydrolase | S-adenosyl-L-homocysteine + H2O <-> homocysteine zwitterion + adenosine | intracellular | 3.3.1.1 | Glo7428_4314 | -
MNXR3495_i: 5-Methyltetrahydrofolate:L-homocysteine S-methyltransferase | L-methionine zwitterion + (6S)-5,6,7,8-tetrahydrofolate <-> homocysteine zwitterion + 5-methyltetrahydrofolate(2-) | intracellular | 2.1.1.13, 2.1.1.14 | Glo7428_2798 | -
MNXR2929_i: S-Adenosyl-L-methionine:L-homocysteine S-methyltransferase | H(+) + S-adenosyl-L-homocysteine + L-methionine zwitterion <-> homocysteine zwitterion + S-adenosyl-L-methionine | intracellular | 2.1.1.-, 2.1.1.10 | Glo7428_2798 | -
MNXR3487_i: ATP:L-methionine S-adenosyltransferase | H2O + ATP + L-methionine zwitterion <-> diphosphate(3-) + S-adenosyl-L-methionine + phosphate | intracellular | 2.5.1.6 | Glo7428_2064 or Glo7428_3329 | -
MNXR59724_i: S-Adenosyl-L-methionine:DNA (cytosine-5-)-methyltransferase | H(+) + a DNA 5-methylcytosine + S-adenosyl-L-homocysteine <-> DNA-Cytosines + S-adenosyl-L-methionine | intracellular | 2.1.1.37 | Glo7428_0137 or Glo7428_2555 or Glo7428_3338 or Glo7428_4065 | -
MNXR949_i: Trimethylaminoacetate:L-homosysteine S-methyltransferase | homocysteine zwitterion + betaine <-> N,N-dimethylglycine zwitterion + L-methionine zwitterion | intracellular | 2.1.1.5 | Glo7428_2798 | -
MNXR7613_i: 5-Methyltetrahydropteroyltri-L-glutamate:L-homocysteine S-methyltransferase | homocysteine zwitterion + 5-methyltetrahydropteroyltri-L-glutamate(4-) <-> tetrahydropteroyltri-L-glutamate(4-) + L-methionine zwitterion | intracellular | 2.1.1.14 | Glo7428_2798 | -
MNXR30965_i: O3-acetyl-L-serine:hydrogen-sulfide 2-amino-2-carboxyethyltransferase | acetate + L-cysteine zwitterion <-> O-acetyl-L-serine zwitterion + hydrogen sulfide | intracellular | 2.5.1.47, 2.5.1.49, 2.5.1.65, 4.2.99.8 | Glo7428_0994 or Glo7428_3786 | -
MNXR4808_i: acetyl-CoA:L-serine O-acetyltransferase | CoA + O-acetyl-L-serine zwitterion <-> acetyl-CoA(4-) + L-serine | intracellular | 2.3.1.30 | Glo7428_4672 | -
MNXR31786_i: L-cysteate:2-oxoglutarate aminotransferase | 2-oxoglutarate + L-cysteate(1-) <-> 3-sulfonatopyruvate(2-) + L-glutamate | intracellular | 2.6.1.1 | Glo7428_2154 | -
MNXR54915_i: 3-sulfino-L-alanine:2-oxoglutarate aminotransferase | 2-oxoglutarate + 3-sulfino-L-alanine <-> 3-sulfinyl-pyruvate + L-glutamate | intracellular | 2.6.1.-, 2.6.1.1 | Glo7428_2154 | -
MNXR30967_i: L-Cysteine:2-oxoglutarate aminotransferase | 2-oxoglutarate + L-cysteine zwitterion <-> 3-mercaptopyruvate + L-glutamate | intracellular | 2.6.1.1, 2.6.1.3 | Glo7428_2154 | -
MNXR5885_i: 3-Mercaptopyruvate:cyanide sulfurtransferase | pyruvate + trioxidosulfanidosulfate(1-) <-> 3-mercaptopyruvate + HSO(3)(-) | intracellular | 2.8.1.2 | Glo7428_0850 or Glo7428_1067 | -
MNXR1357_i: L-cysteine:2-oxoglutarate aminotransferase | 2-oxoglutarate + L-cysteine zwitterion <-> 3-mercaptopyruvate + glutamate(1-) | intracellular | 2.6.1.1 | Glo7428_2154 | -